Organism: Macrococcus epidermidis. Proteins placed by automatic annotation (unreviewed entries).

Member: preQ1 synthase (EC 1.7.1.13). Genes: queF (BHU61_01270, A0A327ZV73)
  7-aminomethyl-7-carbaguanine + 2 NADP(+) = 7-cyano-7-carbaguanine + 2 NADPH + 3 H(+) [RHEA:13409]
Member: tRNA-guanosine(34) preQ1 transglycosylase (EC 2.4.2.29). Genes: tgt (BHU61_05745, A0A327ZXD5)
  7-aminomethyl-7-carbaguanine + guanosine(34) in tRNA = 7-aminomethyl-7-carbaguanosine(34) in tRNA + guanine [RHEA:24104]
Member: S-adenosylmethionine:tRNA ribosyltransferase-isomerase (EC 2.4.99.17). Genes: queA (BHU61_05750, A0A327ZXM2)
  7-aminomethyl-7-carbaguanosine(34) in tRNA + S-adenosyl-L-methionine = epoxyqueuosine(34) in tRNA + adenine + L-methionine + 2 H(+) [RHEA:32155]

Pathway: tRNA-queuosine biosynthesis (trna modification) in Macrococcus epidermidis.
